HDR through Homologous Recombination (HRR) or Single Strand Annealing (SSA)

Organism: Plasmodium falciparum
Source: Reactome R-PFA-5693567

Inferred computationally, by protein orthology, from the curated human pathway; names of forms and residue numbers follow that pathway's proteins.

PMID: 20965415

Parent pathway: Homology Directed Repair
Sub-pathways:
- HDR through Homologous Recombination (HRR)

Participating genes (sub-pathways included) (4): PF3D7_0419300, PF3D7_1107400, PF3D7_1204200, PF3D7_1315100